1851514.13 (emmamglass/ProbioticsAndWomensHealth): Ubiquinone and other terpenoid-quinone biosynthesis
Organism: Scandinavium goeteborgense
32 reactions and 43 genes.
The model file names no subsystems; reactions are grouped by the subsystem or pathway that their identifiers have in BiGG, VMH, KEGG or MetaCyc, so a group may be only a fragment of its pathway.
The model names genes by KEGG entries, such as sgoe:A8O29_021105. These are probably homologs, not this organism's own genes.

1. chorismate pyruvate-lyase (4-hydroxybenzoate-forming), EC 4.1.3.40
   Chorismate -> 4-Hydroxybenzoate + Pyruvate  (cytosol)
   Genes: sgoe:A8O29_021105

2. All-Trans-Octaprenyl-Diphosphate:4-Hydroxybenzoate 3-Octaprenyltransferase, EC 2.5.1.-, 2.5.1.39
   Farnesylfarnesylgeraniol + 4-Hydroxybenzoate -> 3-Octaprenyl-4-hydroxybenzoate + PPi + H+  (cytosol)
   Genes: sgoe:A8O29_021100

3. Polyisopentenylpyrolinate:4-hydroxybenzoate nonaprenyltransferase, EC 2.5.1.-, 2.5.1.39
   Polyprenyl diphosphate + 4-Hydroxybenzoate <-> PPi + H+ + 4-Hydroxy-3-polyprenylbenzoate  (cytosol)
   Genes: sgoe:A8O29_021100

4. 4-hydroxy-3-polyprenylbenzoate carboxy-lyase, EC 4.1.1.-
   2-Polyprenylphenol + CO2 <-> 4-Hydroxy-3-polyprenylbenzoate + H+  (cytosol)
   Genes: sgoe:A8O29_021505 or sgoe:A8O29_006945

5. Menf, EC 5.4.4.2, 5.4.99.6
   Chorismate <-> Isochorismate  (cytosol)
   Genes: obt:OPIT5_19020 or sgoe:A8O29_007155 or sgoe:A8O29_016600

6. Sephchc Synthase, EC 2.2.1.9
   2-Oxoglutarate + H+ + Isochorismate -> CO2 + 2-Succinyl-5-enolpyruvyl-6-hydroxy-3-cyclohexene-1-carboxylate  (cytosol)
   Genes: sgoe:A8O29_007160

7. 5-Enolpyruvoyl-6-Hydroxy-2-Succinylcyclohex-3-Ene-1-Carboxylate Pyruvate-Lyase [(1R,6R)-6-Hydroxy-2-Succinylcyclohexa-2,4-Diene-1-Carboxylate-Forming], EC 4.2.99.20
   2-Succinyl-5-enolpyruvyl-6-hydroxy-3-cyclohexene-1-carboxylate -> Pyruvate + SHCHC  (cytosol)
   Genes: sgoe:A8O29_007165 or lpil:LIP_2424

8. (1R,6R)-6-hydroxy-2-succinylcyclohexa-2,4-diene-1-carboxylate hydrolyase (2-succinylbenzoate-forming), EC 4.2.1.113
   SHCHC -> Succinylbenzoate + H2O  (cytosol)
   Genes: sgoe:A8O29_007175

9. O-Succinylbenzoate:CoA ligase (AMP-forming), EC 6.2.1.26
   Succinylbenzoate + ATP + CoA -> Succinylbenzoyl-CoA + PPi + AMP + H+  (cytosol)
   Genes: sgoe:A8O29_007180

10. Naphthoate Synthase, EC 4.1.3.36
   Succinylbenzoyl-CoA + H+ <-> H2O + 1,4-Dihydroxy-2-naphthoyl-CoA  (cytosol)
   Genes: sgoe:A8O29_007170

11. 1,4-dihydroxy-2-naphthoyl-CoA hydrolase, EC 3.1.2.28
   1,4-Dihydroxy-2-naphthoyl-CoA + H2O -> 1-4-Dihydroxy-2-naphthoate + CoA + H+  (cytosol)
   Genes: amq:AMETH_6201 or sgoe:A8O29_010265 or lbq:CKQ53_17125 or tvi:Thivi_1876

12. rxn04673, EC 2.5.1.-
   Phytyl diphosphate + 1-4-Dihydroxy-2-naphthoate -> Demethylphylloquinone + CO2 + PPi + 2 H+  (cytosol)
   Genes: sgoe:A8O29_022045

13. rxn04674, EC 2.1.1.163
   Demethylphylloquinone + S-Adenosyl-L-methionine -> Vitamin K1 + S-Adenosyl-homocysteine + H+  (cytosol)
   Genes: fbu:UJ101_01854 or hhsr:HSR6_1522 or tfa:BW733_01510 or sgoe:A8O29_021545

14. R08774, EC 2.1.1.201
   2-Polyprenyl-6-methoxy-1,4-benzoquinone + S-Adenosyl-L-methionine <-> 2-Polyprenyl-3-methyl-6-methoxy-1,4-benzoquinone + S-Adenosyl-homocysteine + H+  (cytosol)
   Genes: fbu:UJ101_01854 or hhsr:HSR6_1522 or tfa:BW733_01510 or sgoe:A8O29_021545

15. S-Adenosyl-L-Methione:Demethylmenaquinone Methyltransferase, EC 2.1.1.163
   2dmmq7 + S-Adenosyl-L-methionine <-> mql7 + S-Adenosyl-homocysteine + H+  (cytosol)
   Genes: fbu:UJ101_01854 or hhsr:HSR6_1522 or tfa:BW733_01510 or sgoe:A8O29_021545

16. S-adenosyl-L-methione:demethylmenaquinol methyltransferase, EC 2.1.1.163
   Demethylmenaquinol + S-Adenosyl-L-methionine <-> Menaquinol + S-Adenosyl-homocysteine + H+  (cytosol)
   Genes: fbu:UJ101_01854 or hhsr:HSR6_1522 or tfa:BW733_01510 or sgoe:A8O29_021545

17. R05614, EC 2.1.1.64
   S-Adenosyl-L-methionine + 2-Octaprenyl-3-methyl-5-hydroxy-6-methoxy-1,4-benzoquinone <-> Ubiquinone-8 + S-Adenosyl-homocysteine + 3 H+  (cytosol)
   Genes: sgoe:A8O29_007260 or tpty:NCTC11468_02487 or sphm:G432_17560

18. S-Adenosyl-L-Methionine:3-(All-Trans-Octaprenyl)Benzene-1,2-Diol 2-O-Methyltransferase, EC 2.1.1.222
   S-Adenosyl-L-methionine + 2-Octaprenyl-6-hydroxyphenol <-> 2-Octaprenyl-6-methoxyphenol + S-Adenosyl-homocysteine + H+  (cytosol)
   Genes: sgoe:A8O29_007260 or tpty:NCTC11468_02487 or sphm:G432_17560

19. S-Adenosyl-L-Methionine:3-Polyprenylcatechol 1-O-Methyltransferase;, EC 2.1.1.-, 2.1.1.222
   S-Adenosyl-L-methionine + 3-Polyprenylcatechol <-> 2-Polyprenyl-6-methoxyphenol + S-Adenosyl-homocysteine + H+  (cytosol)
   Genes: sgoe:A8O29_007260 or tpty:NCTC11468_02487 or sphm:G432_17560

20. R08781, EC 2.1.1.114, 2.1.1.64
   S-Adenosyl-L-methionine + 2-Polyprenyl-3-methyl-5-hydroxy-6-methoxy-1,4-benzoquinone <-> S-Adenosyl-homocysteine + Q  (cytosol)
   Genes: sgoe:A8O29_007260 or tpty:NCTC11468_02487 or sphm:G432_17560

21. R08773, EC 1.14.13.-
   O2 + 2-Polyprenyl-6-methoxyphenol <-> 2-Polyprenyl-6-methoxy-1,4-benzoquinone + H2O  (cytosol)
   Genes: sgoe:A8O29_004440

22. Nadh:Menaquinone Oxidoreductase, EC 1.6.5.2
   NADH + H+ + mql7 <-> NAD + Menaquinol  (cytosol)
   Genes: dgi:Desgi_2643 or sgoe:A8O29_014605 or dat:HRM2_16600 or ncn:BZZ01_16035 or sgoe:A8O29_020300 or rsp:RSP_3025 or esj:SJ05684_b55300

23. R08775, EC 1.14.13.-
   O2 + 2-Polyprenyl-3-methyl-6-methoxy-1,4-benzoquinone + NADPH <-> 2-Polyprenyl-3-methyl-5-hydroxy-6-methoxy-1,4-benzoquinone + H2O + NADP  (cytosol)
   Genes: sgoe:A8O29_016260

24. rxn03397_c, EC 2.1.1.201
   2-Octaprenyl-6-methoxy-1,4-benzoquinone + S-Adenosyl-L-methionine -> 2-Octaprenyl-3-methyl-6-methoxy-1,4-benzoquinone + S-Adenosyl-homocysteine + H+  (cytosol)
   Genes: fbu:UJ101_01854 or hhsr:HSR6_1522 or tfa:BW733_01510 or sgoe:A8O29_021545

25. 2-Octaprenyl-3-Methyl-6-Methoxy-1,4-Benzoquinone ,Nadph2:Oxygen Oxidoreductase, EC 1.14.13.-
   2-Octaprenyl-3-methyl-6-methoxy-1,4-benzoquinone + NADPH + O2 + 3 H+ -> 2-Octaprenyl-3-methyl-5-hydroxy-6-methoxy-1,4-benzoquinone + H2O + NADP  (cytosol)
   Genes: sgoe:A8O29_016260

26. RXN-2562, EC 2.1.1.95
   delta-Tocopherol + S-Adenosyl-L-methionine -> beta-Tocopherol + S-Adenosyl-homocysteine + H+  (cytosol)
   Genes: sphb:EP837_02656

27. S-adenosyl-L-methionine:gamma-tocopherol 5-O-methyltransferase, EC 2.1.1.95
   gamma-Tocopherol + S-Adenosyl-L-methionine -> Vitamin E + S-Adenosyl-homocysteine + H+  (cytosol)
   Genes: sphb:EP837_02656

28. Tyrosine Transaminase, EC 2.6.1.1, 2.6.1.5, 2.6.1.57
   L-Tyrosine + 2-Oxoglutarate <-> p-hydroxyphenylpyruvate + L-Glutamate  (cytosol)
   Genes: mdv:C5Q96_00430 or sgoe:A8O29_021030 or sgoe:A8O29_008205 or sgoe:A8O29_014905

29. 4-Hydroxyphenylpyruvate-Dioxygenase-Rxn.E, EC 1.13.11.27
   O2 + p-hydroxyphenylpyruvate -> Homogentisate + CO2  (cytosol)
   Genes: sgoe:A8O29_010330

30. rxn03394, EC 1.14.13.-
   2-Octaprenylphenol + NADPH + O2 + H+ -> 2-Octaprenyl-6-hydroxyphenol + H2O + NADP  (cytosol)
   Genes: sgoe:A8O29_004445

31. 2-polyprenylphenol,NADPH:oxygen oxidoreductase (6-hydroxylating)
   NADPH + O2 + H+ + 2-Polyprenylphenol <-> 3-Polyprenylcatechol + H2O + NADP  (cytosol)
   Genes: sgoe:A8O29_004445

32. 4-Hydroxybenzoyl-CoA hydrolase, EC 3.1.2.23
   4-Hydroxybenzoyl-CoA + H2O -> CoA + H+ + 4-Hydroxybenzoate  (cytosol)
   Genes: sclo:SCLO_1003250 or pfl:PFL_4762

Genes: sgoe:A8O29_007175, sgoe:A8O29_016260, sgoe:A8O29_007165, lpil:LIP_2424, sgoe:A8O29_021105, sgoe:A8O29_021505, sgoe:A8O29_006945, obt:OPIT5_19020, sgoe:A8O29_007155, sgoe:A8O29_016600, amq:AMETH_6201, sgoe:A8O29_010265, lbq:CKQ53_17125, tvi:Thivi_1876, fbu:UJ101_01854, hhsr:HSR6_1522, tfa:BW733_01510, sgoe:A8O29_021545, sphb:EP837_02656, mdv:C5Q96_00430, sgoe:A8O29_021030, sgoe:A8O29_008205, sgoe:A8O29_014905, sgoe:A8O29_010330, dgi:Desgi_2643, sgoe:A8O29_014605, dat:HRM2_16600, ncn:BZZ01_16035, sgoe:A8O29_020300, rsp:RSP_3025, esj:SJ05684_b55300, sgoe:A8O29_004445, sgoe:A8O29_021100, sclo:SCLO_1003250, pfl:PFL_4762, sgoe:A8O29_007160, sgoe:A8O29_007170, sgoe:A8O29_007260, tpty:NCTC11468_02487, sphm:G432_17560, sgoe:A8O29_022045, sgoe:A8O29_004440, sgoe:A8O29_007180